One subsystem of EMBL GEMs Methylocaldum szegediense O 12, a genome-scale metabolic model of Methylocaldum szegediense O 12: 152 reactions and 24 genes.
The model file names no subsystems; reactions are grouped by the subsystem or pathway that their identifiers have in BiGG, VMH, KEGG or MetaCyc, so a group may be only a fragment of its pathway.

1. Acyl-(acyl carrier protein):phosphate acyltransferase (C12:0)
   Dodecanoyl-ACP (n-C12:0ACP) + H+ + Phosphate => Acyl carrier protein + Dodecanoly-phosphate (n-C12:0)  (cytosol)
   Genes: WP_026609303.1 or (WP_026609303.1 and WP_026609307.1)

2. Acyl-phosphate:glycerol-3-phosphate acyltransferase (C12:0)
   Dodecanoly-phosphate (n-C12:0) + Glycerol 3-phosphate => 1-dodecanoyl-sn-glycerol 3-phosphate + H+ + Phosphate  (cytosol)
   Genes: WP_026609692.1

3. 1-tetradecanoyl-sn-glycerol 3-phosphate O-acyltransferase (n-C12:0), EC 2.3.1.51
   1-dodecanoyl-sn-glycerol 3-phosphate + Dodecanoyl-ACP (n-C12:0ACP) => Acyl carrier protein + 1,2-didodecanoyl-sn-glycerol 3-phosphate  (cytosol)
   Genes: WP_051331352.1 or WP_084161602.1

4. CDP-diacylglycerol synthetase (n-C12:0), EC 2.7.7.41
   CTP + H+ + 1,2-didodecanoyl-sn-glycerol 3-phosphate => CDP-1,2-didodecanoylglycerol + Diphosphate  (cytosol)
   Genes: WP_026611859.1 or WP_051331429.1

5. CDP-Diacylglycerol pyrophostatase (n-C12:0), EC 3.6.1.26
   CDP-1,2-didodecanoylglycerol + H2O => CMP + 2 H+ + 1,2-didodecanoyl-sn-glycerol 3-phosphate  (cytosol)
   Genes: WP_084162079.1

6. Phosphatidate phosphatase (n-C12:0)
   H2O + 1,2-didodecanoyl-sn-glycerol 3-phosphate => 1,2-Diacyl-sn-glycerol (didodecanoyl, n-C12:0) + Phosphate  (cytosol)

7. Diacylglycerol kinase (n-C12:0)
   1,2-Diacyl-sn-glycerol (didodecanoyl, n-C12:0) + ATP => ADP + H+ + 1,2-didodecanoyl-sn-glycerol 3-phosphate  (cytosol)
   Genes: WP_026611209.1

8. Phosphatidylglycerol synthase (n-C12:0), EC 2.7.8.5
   CDP-1,2-didodecanoylglycerol + Glycerol 3-phosphate => CMP + H+ + Phosphatidylglycerophosphate (didodecanoyl, n-C12:0)  (cytosol)
   Genes: WP_026609385.1 or WP_051331670.1

9. Phosphatidylglycerol phosphate phosphatase (n-C14:0), EC 3.1.3.27
   H2O + Phosphatidylglycerophosphate (didodecanoyl, n-C12:0) => Phosphatidylglycerol (didodecanoyl, n-C12:0) + Phosphate  (cytosol)
   Genes: WP_051332062.1

10. Phosphatidylserine syntase (n-C12:0), EC 2.7.8.8
   CDP-1,2-didodecanoylglycerol + L-Serine => CMP + H+ + Phosphatidylserine (didodecanoyl, n-C12:0)  (cytosol)
   Genes: WP_026610261.1

11. Phosphatidylserine decarboxylase (n-C12:0), EC 4.1.1.65
   H+ + Phosphatidylserine (didodecanoyl, n-C12:0) => CO2 + Phosphatidylethanolamine (didodecanoyl, n-C12:0)  (cytosol)
   Genes: WP_036268220.1

12. Acylphosphatase (C12:0)
   Dodecanoly-phosphate (n-C12:0) + H2O => Dodecanoate (n-C12:0) + 2 H+ + Phosphate  (cytosol)
   Genes: WP_036269285.1

13. 2-acyl-glycerophospho-ethanolamine acyltransferase (n-C12:0)
   2-Acyl-sn-glycero-3-phosphoethanolamine (n-C12:0) + ATP + Dodecanoate (n-C12:0) => AMP + Phosphatidylethanolamine (didodecanoyl, n-C12:0) + Diphosphate  (cytosol)
   Genes: WP_026611626.1 or WP_084161807.1

14. 2-acyl-glycerophospho-glycerol acyltransferase (n-C12:0)
   2-Acyl-sn-glycero-3-phosphoglycerol (n-C12:0) + ATP + Dodecanoate (n-C12:0) => AMP + Phosphatidylglycerol (didodecanoyl, n-C12:0) + Diphosphate  (cytosol)
   Genes: WP_026611626.1 or WP_084161807.1

15. Acyl-(acyl carrier protein):phosphate acyltransferase (C14:0)
   H+ + Myristoyl-ACP (n-C14:0ACP) + Phosphate => Acyl carrier protein + Tetradecanoyl-phosphate (n-C14:0)  (cytosol)
   Genes: WP_026609303.1 or (WP_026609303.1 and WP_026609307.1)

16. Acyl-phosphate:glycerol-3-phosphate acyltransferase (C14:0)
   Glycerol 3-phosphate + Tetradecanoyl-phosphate (n-C14:0) => 1-tetradecanoyl-sn-glycerol 3-phosphate + H+ + Phosphate  (cytosol)
   Genes: WP_026609692.1

17. 1-tetradecanoyl-sn-glycerol 3-phosphate O-acyltransferase (n-C14:0), EC 2.3.1.51
   1-tetradecanoyl-sn-glycerol 3-phosphate + Myristoyl-ACP (n-C14:0ACP) => Acyl carrier protein + 1,2-ditetradecanoyl-sn-glycerol 3-phosphate  (cytosol)
   Genes: WP_051331352.1 or WP_084161602.1

18. CDP-diacylglycerol synthetase (n-C14:0), EC 2.7.7.41
   CTP + H+ + 1,2-ditetradecanoyl-sn-glycerol 3-phosphate => CDP-1,2-ditetradecanoylglycerol + Diphosphate  (cytosol)
   Genes: WP_026611859.1 or WP_051331429.1

19. CDP-Diacylglycerol pyrophostatase (n-C14:0), EC 3.6.1.26
   CDP-1,2-ditetradecanoylglycerol + H2O => CMP + 2 H+ + 1,2-ditetradecanoyl-sn-glycerol 3-phosphate  (cytosol)
   Genes: WP_084162079.1

20. Phosphatidate phosphatase (n-C14:0)
   H2O + 1,2-ditetradecanoyl-sn-glycerol 3-phosphate => 1,2-Diacyl-sn-glycerol (ditetradecanoyl, n-C14:0) + Phosphate  (cytosol)

21. Diacylglycerol kinase (n-C14:0)
   1,2-Diacyl-sn-glycerol (ditetradecanoyl, n-C14:0) + ATP => ADP + H+ + 1,2-ditetradecanoyl-sn-glycerol 3-phosphate  (cytosol)
   Genes: WP_026611209.1

22. Phosphatidylglycerol synthase (n-C14:0)
   CDP-1,2-ditetradecanoylglycerol + Glycerol 3-phosphate => CMP + H+ + Phosphatidylglycerophosphate (ditetradecanoyl, n-C14:0)  (cytosol)
   Genes: WP_026609385.1 or WP_051331670.1

23. Phosphatidylglycerol phosphate phosphatase (n-C14:0)
   H2O + Phosphatidylglycerophosphate (ditetradecanoyl, n-C14:0) => Phosphatidylglycerol (ditetradecanoyl, n-C14:0) + Phosphate  (cytosol)
   Genes: WP_051332062.1

24. Phosphatidylserine syntase (n-C14:0)
   CDP-1,2-ditetradecanoylglycerol + L-Serine => CMP + H+ + Phosphatidylserine (ditetradecanoyl, n-C14:0)  (cytosol)

25. Phosphatidylserine decarboxylase (n-C14:0)
   H+ + Phosphatidylserine (ditetradecanoyl, n-C14:0) => CO2 + Phosphatidylethanolamine (ditetradecanoyl, n-C14:0)  (cytosol)

26. Acylphosphatase (C14:0)
   H2O + Tetradecanoyl-phosphate (n-C14:0) => 2 H+ + Phosphate + Tetradecanoate (n-C14:0)  (cytosol)
   Genes: WP_036269285.1

27. 2-acyl-glycerophospho-ethanolamine acyltransferase (n-C14:0)
   2-Acyl-sn-glycero-3-phosphoethanolamine (n-C14:0) + ATP + Tetradecanoate (n-C14:0) => AMP + Phosphatidylethanolamine (ditetradecanoyl, n-C14:0) + Diphosphate  (cytosol)
   Genes: WP_026611626.1 or WP_084161807.1

28. 2-acyl-glycerophospho-glycerol acyltransferase (n-C14:0)
   2-Acyl-sn-glycero-3-phosphoglycerol (n-C14:0) + ATP + Tetradecanoate (n-C14:0) => AMP + Phosphatidylglycerol (ditetradecanoyl, n-C14:0) + Diphosphate  (cytosol)
   Genes: WP_026611626.1 or WP_084161807.1

29. Acyl-(acyl carrier protein):phosphate acyltransferase (C14:1)
   H+ + Phosphate + Cis-tetradec-7-enoyl-[acyl-carrier protein] (n-C14:1) => Acyl carrier protein + Tetradecanoyl-phosphate (n-C14:1)  (cytosol)
   Genes: WP_026609303.1 or (WP_026609303.1 and WP_026609307.1)

30. Acyl-phosphate:glycerol-3-phosphate acyltransferase (C14:1)
   Glycerol 3-phosphate + Tetradecanoyl-phosphate (n-C14:1) => 1-tetradec-7-enoyl-sn-glycerol 3-phosphate + H+ + Phosphate  (cytosol)
   Genes: WP_026609692.1

31. 1-tetradec-7-enoyl-sn-glycerol 3-phosphate O-acyltransferase (n-C14:1), EC 2.3.1.51
   1-tetradec-7-enoyl-sn-glycerol 3-phosphate + Cis-tetradec-7-enoyl-[acyl-carrier protein] (n-C14:1) => Acyl carrier protein + 1,2-ditetradec-7-enoyl-sn-glycerol 3-phosphate  (cytosol)
   Genes: WP_051331352.1

32. CDP-diacylglycerol synthetase (n-C14:1), EC 2.7.7.41
   CTP + H+ + 1,2-ditetradec-7-enoyl-sn-glycerol 3-phosphate => CDP-1,2-ditetradec-7-enoylglycerol + Diphosphate  (cytosol)
   Genes: WP_026611859.1 or WP_051331429.1

33. CDP-Diacylglycerol pyrophostatase (n-C14:1), EC 3.6.1.26
   CDP-1,2-ditetradec-7-enoylglycerol + H2O => CMP + 2 H+ + 1,2-ditetradec-7-enoyl-sn-glycerol 3-phosphate  (cytosol)
   Genes: WP_084162079.1

34. Phosphatidate phosphatase (n-C14:1)
   H2O + 1,2-ditetradec-7-enoyl-sn-glycerol 3-phosphate => 1,2-Diacyl-sn-glycerol (ditetradec-7-enoyl, n-C14:1) + Phosphate  (cytosol)

35. Diacylglycerol kinase (n-C14:1)
   1,2-Diacyl-sn-glycerol (ditetradec-7-enoyl, n-C14:1) + ATP => ADP + H+ + 1,2-ditetradec-7-enoyl-sn-glycerol 3-phosphate  (cytosol)
   Genes: WP_026611209.1

36. Phosphatidylglycerol synthase (n-C14:1)
   CDP-1,2-ditetradec-7-enoylglycerol + Glycerol 3-phosphate => CMP + H+ + Phosphatidylglycerophosphate (ditetradec-7-enoyl, n-C14:1)  (cytosol)
   Genes: WP_026609385.1 or WP_051331670.1

37. Phosphatidylglycerol phosphate phosphatase (n-C14:1)
   H2O + Phosphatidylglycerophosphate (ditetradec-7-enoyl, n-C14:1) => Phosphatidylglycerol (ditetradec-7-enoyl, n-C14:1) + Phosphate  (cytosol)
   Genes: WP_051332062.1

38. Phosphatidylserine syntase (n-C14:1)
   CDP-1,2-ditetradec-7-enoylglycerol + L-Serine => CMP + H+ + Phosphatidylserine (ditetradec-7-enoyl, n-C14:1)  (cytosol)

39. Phosphatidylserine decarboxylase (n-C14:1)
   H+ + Phosphatidylserine (ditetradec-7-enoyl, n-C14:1) => CO2 + Phosphatidylethanolamine (ditetradec-7-enoyl, n-C14:1)  (cytosol)

40. Acylphosphatase (C14:1)
   H2O + Tetradecanoyl-phosphate (n-C14:1) => 2 H+ + Phosphate + Tetradecenoate (n-C14:1)  (cytosol)
   Genes: WP_036269285.1

41. 2-acyl-glycerophospho-ethanolamine acyltransferase (n-C14:1)
   2-Acyl-sn-glycero-3-phosphoethanolamine (n-C14:1) + ATP + Tetradecenoate (n-C14:1) => AMP + Phosphatidylethanolamine (ditetradec-7-enoyl, n-C14:1) + Diphosphate  (cytosol)
   Genes: WP_026611626.1 or WP_084161807.1

42. 2-acyl-glycerophospho-glycerol acyltransferase (n-C14:1)
   2-Acyl-sn-glycero-3-phosphoglycerol (n-C14:1) + ATP + Tetradecenoate (n-C14:1) => AMP + Phosphatidylglycerol (ditetradec-7-enoyl, n-C14:1) + Diphosphate  (cytosol)
   Genes: WP_026611626.1 or WP_084161807.1

43. Acyl-(acyl carrier protein):phosphate acyltransferase (C16:0)
   H+ + Palmitoyl-ACP (n-C16:0ACP) + Phosphate => Acyl carrier protein + Hexadecanoyl-phosphate (n-C16:0)  (cytosol)
   Genes: WP_026609303.1 or (WP_026609303.1 and WP_026609307.1)

44. Acyl-phosphate:glycerol-3-phosphate acyltransferase (C16:0)
   Glycerol 3-phosphate + Hexadecanoyl-phosphate (n-C16:0) => 1-hexadecanoyl-sn-glycerol 3-phosphate + H+ + Phosphate  (cytosol)
   Genes: WP_026609692.1

45. 1-hexadecanoyl-sn-glycerol 3-phosphate O-acyltransferase (n-C16:0), EC 2.3.1.51
   1-hexadecanoyl-sn-glycerol 3-phosphate + Palmitoyl-ACP (n-C16:0ACP) => Acyl carrier protein + 1,2-dihexadecanoyl-sn-glycerol 3-phosphate  (cytosol)
   Genes: WP_051331352.1 or WP_051332028.1 or WP_084161602.1

46. CDP-diacylglycerol synthetase (n-C16:0), EC 2.7.7.41
   CTP + H+ + 1,2-dihexadecanoyl-sn-glycerol 3-phosphate => CDP-1,2-dihexadecanoylglycerol + Diphosphate  (cytosol)
   Genes: WP_026611859.1 or WP_051331429.1

47. CDP-Diacylglycerol pyrophostatase (n-C16:0), EC 3.6.1.26
   CDP-1,2-dihexadecanoylglycerol + H2O => CMP + 2 H+ + 1,2-dihexadecanoyl-sn-glycerol 3-phosphate  (cytosol)
   Genes: WP_084162079.1

48. Phosphatidate phosphatase (n-C16:0), EC 3.1.3.4
   H2O + 1,2-dihexadecanoyl-sn-glycerol 3-phosphate => 1,2-Diacyl-sn-glycerol (dihexadecanoyl, n-C16:0) + Phosphate  (cytosol)
   Genes: WP_026611287.1

49. Diacylglycerol kinase (n-C16:0), EC 2.7.1.107
   1,2-Diacyl-sn-glycerol (dihexadecanoyl, n-C16:0) + ATP => ADP + H+ + 1,2-dihexadecanoyl-sn-glycerol 3-phosphate  (cytosol)
   Genes: WP_026611209.1

50. Phosphatidylglycerol synthase (n-C16:0), EC 2.7.8.5
   CDP-1,2-dihexadecanoylglycerol + Glycerol 3-phosphate => CMP + H+ + Phosphatidylglycerophosphate (dihexadecanoyl, n-C16:0)  (cytosol)
   Genes: WP_026609385.1 or WP_051331670.1

51. Phosphatidylglycerol phosphate phosphatase (n-C16:0), EC 3.1.3.27
   H2O + Phosphatidylglycerophosphate (dihexadecanoyl, n-C16:0) => Phosphatidylglycerol (dihexadecanoyl, n-C16:0) + Phosphate  (cytosol)
   Genes: WP_051332062.1

52. Phosphatidylserine syntase (n-C16:0), EC 2.7.8.8
   CDP-1,2-dihexadecanoylglycerol + L-Serine => CMP + H+ + Phosphatidylserine (dihexadecanoyl, n-C16:0)  (cytosol)
   Genes: WP_026610261.1

53. Phosphatidylserine decarboxylase (n-C16:0), EC 4.1.1.65
   H+ + Phosphatidylserine (dihexadecanoyl, n-C16:0) => CO2 + Phosphatidylethanolamine (dihexadecanoyl, n-C16:0)  (cytosol)
   Genes: WP_036268220.1

54. Acylphosphatase (C16:0)
   H2O + Hexadecanoyl-phosphate (n-C16:0) => 2 H+ + Hexadecanoate (n-C16:0) + Phosphate  (cytosol)
   Genes: WP_036269285.1

55. 2-acyl-glycerophospho-ethanolamine acyltransferase (n-C16:0), EC 2.3.1.40
   2-Acyl-sn-glycero-3-phosphoethanolamine (n-C16:0) + ATP + Hexadecanoate (n-C16:0) => AMP + Phosphatidylethanolamine (dihexadecanoyl, n-C16:0) + Diphosphate  (cytosol)
   Genes: WP_026611626.1 or WP_084161807.1

56. 2-acyl-glycerophospho-glycerol acyltransferase (n-C16:0)
   2-Acyl-sn-glycero-3-phosphoglycerol (n-C16:0) + ATP + Hexadecanoate (n-C16:0) => AMP + Phosphatidylglycerol (dihexadecanoyl, n-C16:0) + Diphosphate  (cytosol)
   Genes: WP_026611626.1 or WP_084161807.1

57. Acyl-(acyl carrier protein):phosphate acyltransferase (C16:1)
   H+ + Cis-hexadec-9-enoyl-[acyl-carrier protein] (n-C16:1) + Phosphate => Acyl carrier protein + Hexadecanoyl-phosphate (n-C16:1)  (cytosol)
   Genes: WP_026609303.1 or (WP_026609303.1 and WP_026609307.1)

58. Acyl-phosphate:glycerol-3-phosphate acyltransferase (C16:1)
   Glycerol 3-phosphate + Hexadecanoyl-phosphate (n-C16:1) => 1-hexadec-9-enoyl-sn-glycerol 3-phosphate + H+ + Phosphate  (cytosol)
   Genes: WP_026609692.1

59. 1-hexadec-7-enoyl-sn-glycerol 3-phosphate O-acyltransferase (n-C16:1), EC 2.3.1.51
   1-hexadec-9-enoyl-sn-glycerol 3-phosphate + Cis-hexadec-9-enoyl-[acyl-carrier protein] (n-C16:1) => Acyl carrier protein + 1,2-dihexadec-9-enoyl-sn-glycerol 3-phosphate  (cytosol)
   Genes: WP_051331352.1 or WP_084161602.1

60. CDP-diacylglycerol synthetase (n-C16:1), EC 2.7.7.41
   CTP + H+ + 1,2-dihexadec-9-enoyl-sn-glycerol 3-phosphate => CDP-1,2-dihexadec-9-enoylglycerol + Diphosphate  (cytosol)
   Genes: WP_026611859.1 or WP_051331429.1

61. CDP-Diacylglycerol pyrophostatase (n-C16:1), EC 3.6.1.26
   CDP-1,2-dihexadec-9-enoylglycerol + H2O => CMP + 2 H+ + 1,2-dihexadec-9-enoyl-sn-glycerol 3-phosphate  (cytosol)
   Genes: WP_084162079.1

62. Phosphatidate phosphatase (n-C16:1)
   H2O + 1,2-dihexadec-9-enoyl-sn-glycerol 3-phosphate => 1,2-Diacyl-sn-glycerol (dihexadec-9-enoyl, n-C16:1) + Phosphate  (cytosol)

63. Diacylglycerol kinase (n-C16:1)
   1,2-Diacyl-sn-glycerol (dihexadec-9-enoyl, n-C16:1) + ATP => ADP + H+ + 1,2-dihexadec-9-enoyl-sn-glycerol 3-phosphate  (cytosol)
   Genes: WP_026611209.1

64. Phosphatidylglycerol synthase (n-C16:1), EC 2.7.8.5
   CDP-1,2-dihexadec-9-enoylglycerol + Glycerol 3-phosphate => CMP + H+ + Phosphatidylglycerophosphate (dihexadec-9-enoyl, n-C16:1)  (cytosol)
   Genes: WP_026609385.1 or WP_051331670.1

65. Phosphatidylglycerol phosphate phosphatase (n-C16:1), EC 3.1.3.27
   H2O + Phosphatidylglycerophosphate (dihexadec-9-enoyl, n-C16:1) => Phosphatidylglycerol (dihexadec-9-enoyl, n-C16:1) + Phosphate  (cytosol)
   Genes: WP_051332062.1

66. Phosphatidylserine syntase (n-C16:1), EC 2.7.8.8
   CDP-1,2-dihexadec-9-enoylglycerol + L-Serine => CMP + H+ + Phosphatidylserine (dihexadec-9-enoyl, n-C16:1)  (cytosol)
   Genes: WP_026610261.1

67. Phosphatidylserine decarboxylase (n-C16:1), EC 4.1.1.65
   H+ + Phosphatidylserine (dihexadec-9-enoyl, n-C16:1) => CO2 + Phosphatidylethanolamine (dihexadec-9enoyl, n-C16:1)  (cytosol)
   Genes: WP_036268220.1

68. Acylphosphatase (C16:1)
   H2O + Hexadecanoyl-phosphate (n-C16:1) => 2 H+ + Hexadecenoate (n-C16:1) + Phosphate  (cytosol)
   Genes: WP_036269285.1

69. 2-acyl-glycerophospho-ethanolamine acyltransferase (n-C16:1)
   2-Acyl-sn-glycero-3-phosphoethanolamine (n-C16:1) + ATP + Hexadecenoate (n-C16:1) => AMP + Phosphatidylethanolamine (dihexadec-9enoyl, n-C16:1) + Diphosphate  (cytosol)
   Genes: WP_026611626.1 or WP_084161807.1

70. 2-acyl-glycerophospho-glycerol acyltransferase (n-C16:1)
   2-Acyl-sn-glycero-3-phosphoglycerol (n-C16:1) + ATP + Hexadecenoate (n-C16:1) => AMP + Phosphatidylglycerol (dihexadec-9-enoyl, n-C16:1) + Diphosphate  (cytosol)
   Genes: WP_026611626.1 or WP_084161807.1

71. Acyl-(acyl carrier protein):phosphate acyltransferase (C18:0)
   H+ + Octadecanoyl-ACP (n-C18:0ACP) + Phosphate => Acyl carrier protein + Octadecanoyl-phosphate (n-C18:0)  (cytosol)
   Genes: WP_026609303.1 or (WP_026609303.1 and WP_026609307.1)

72. Acyl-phosphate:glycerol-3-phosphate acyltransferase (C18:0)
   Glycerol 3-phosphate + Octadecanoyl-phosphate (n-C18:0) => 1-octadecanoyl-sn-glycerol 3-phosphate + H+ + Phosphate  (cytosol)
   Genes: WP_026609692.1

73. 1-octadecanoyl-sn-glycerol 3-phosphate O-acyltransferase (n-C18:0), EC 2.3.1.51
   1-octadecanoyl-sn-glycerol 3-phosphate + Octadecanoyl-ACP (n-C18:0ACP) => Acyl carrier protein + 1,2-dioctadecanoyl-sn-glycerol 3-phosphate  (cytosol)
   Genes: WP_051331352.1 or WP_084161602.1

74. CDP-diacylglycerol synthetase (n-C18:0), EC 2.7.7.41
   CTP + H+ + 1,2-dioctadecanoyl-sn-glycerol 3-phosphate => CDP-1,2-dioctadecanoylglycerol + Diphosphate  (cytosol)
   Genes: WP_026611859.1 or WP_051331429.1

75. CDP-Diacylglycerol pyrophostatase (n-C18:0), EC 3.6.1.26
   CDP-1,2-dioctadecanoylglycerol + H2O => CMP + 2 H+ + 1,2-dioctadecanoyl-sn-glycerol 3-phosphate  (cytosol)
   Genes: WP_084162079.1

76. Phosphatidate phosphatase (n-C18:0)
   H2O + 1,2-dioctadecanoyl-sn-glycerol 3-phosphate => 1,2-Diacyl-sn-glycerol (dioctadecanoyl, n-C18:0) + Phosphate  (cytosol)

77. Diacylglycerol kinase (n-C18:0)
   1,2-Diacyl-sn-glycerol (dioctadecanoyl, n-C18:0) + ATP => ADP + H+ + 1,2-dioctadecanoyl-sn-glycerol 3-phosphate  (cytosol)
   Genes: WP_026611209.1

78. Phosphatidylglycerol synthase (n-C18:0), EC 2.7.8.5
   CDP-1,2-dioctadecanoylglycerol + Glycerol 3-phosphate => CMP + H+ + Phosphatidylglycerophosphate (dioctadecanoyl, n-C18:0)  (cytosol)
   Genes: WP_026609385.1 or WP_051331670.1

79. Phosphatidylglycerol phosphate phosphatase (n-C18:0), EC 3.1.3.27
   H2O + Phosphatidylglycerophosphate (dioctadecanoyl, n-C18:0) => Phosphatidylglycerol (dioctadecanoyl, n-C18:0) + Phosphate  (cytosol)
   Genes: WP_051332062.1

80. Phosphatidylserine syntase (n-C18:0), EC 2.7.8.8
   CDP-1,2-dioctadecanoylglycerol + L-Serine => CMP + H+ + Phosphatidylserine (dioctadecanoyl, n-C18:0)  (cytosol)
   Genes: WP_026610261.1

81. Phosphatidylserine decarboxylase (n-C18:0), EC 4.1.1.65
   H+ + Phosphatidylserine (dioctadecanoyl, n-C18:0) => CO2 + Phosphatidylethanolamine (dioctadecanoyl, n-C18:0)  (cytosol)
   Genes: WP_036268220.1

82. Acylphosphatase (C18:0)
   H2O + Octadecanoyl-phosphate (n-C18:0) => 2 H+ + Octadecanoate (n-C18:0) + Phosphate  (cytosol)
   Genes: WP_036269285.1

83. 2-acyl-glycerophospho-ethanolamine acyltransferase (n-C18:0), EC 2.3.1.40
   2-Acyl-sn-glycero-3-phosphoethanolamine (n-C18:0) + ATP + Octadecanoate (n-C18:0) => AMP + Phosphatidylethanolamine (dioctadecanoyl, n-C18:0) + Diphosphate  (cytosol)
   Genes: WP_026611626.1 or WP_084161807.1

84. 2-acyl-glycerophospho-glycerol acyltransferase (n-C18:0)
   2-Acyl-sn-glycero-3-phosphoglycerol (n-C18:0) + ATP + Octadecanoate (n-C18:0) => AMP + Phosphatidylglycerol (dioctadecanoyl, n-C18:0) + Diphosphate  (cytosol)
   Genes: WP_026611626.1 or WP_084161807.1

85. Acyl-(acyl carrier protein):phosphate acyltransferase (C18:1)
   H+ + Cis-octadec-11-enoyl-[acyl-carrier protein] (n-C18:1) + Phosphate => Acyl carrier protein + Octadecanoyl-phosphate (n-C18:1)  (cytosol)
   Genes: WP_026609303.1 or (WP_026609303.1 and WP_026609307.1)

86. Acyl-phosphate:glycerol-3-phosphate acyltransferase (C18:1)
   Glycerol 3-phosphate + Octadecanoyl-phosphate (n-C18:1) => 1-octadec-11-enoyl-sn-glycerol 3-phosphate + H+ + Phosphate  (cytosol)
   Genes: WP_026609692.1

87. 1-octadec-7-enoyl-sn-glycerol 3-phosphate O-acyltransferase (n-C18:1), EC 2.3.1.51
   1-octadec-11-enoyl-sn-glycerol 3-phosphate + Cis-octadec-11-enoyl-[acyl-carrier protein] (n-C18:1) => Acyl carrier protein + 1,2-dioctadec-11-enoyl-sn-glycerol 3-phosphate  (cytosol)
   Genes: WP_051331352.1 or WP_084161602.1

88. CDP-diacylglycerol synthetase (n-C18:1), EC 2.7.7.41
   CTP + H+ + 1,2-dioctadec-11-enoyl-sn-glycerol 3-phosphate => CDP-1,2-dioctadec-11-enoylglycerol + Diphosphate  (cytosol)
   Genes: WP_026611859.1 or WP_051331429.1

89. CDP-Diacylglycerol pyrophostatase (n-C18:1), EC 3.6.1.26
   CDP-1,2-dioctadec-11-enoylglycerol + H2O => CMP + 2 H+ + 1,2-dioctadec-11-enoyl-sn-glycerol 3-phosphate  (cytosol)
   Genes: WP_084162079.1

90. Phosphatidate phosphatase (n-C18:1)
   H2O + 1,2-dioctadec-11-enoyl-sn-glycerol 3-phosphate => 1,2-Diacyl-sn-glycerol (dioctadec-11-enoyl, n-C18:1) + Phosphate  (cytosol)

91. Diacylglycerol kinase (n-C18:1)
   1,2-Diacyl-sn-glycerol (dioctadec-11-enoyl, n-C18:1) + ATP => ADP + H+ + 1,2-dioctadec-11-enoyl-sn-glycerol 3-phosphate  (cytosol)
   Genes: WP_026611209.1

92. Phosphatidylglycerol synthase (n-C18:1), EC 2.7.8.5
   CDP-1,2-dioctadec-11-enoylglycerol + Glycerol 3-phosphate => CMP + H+ + Phosphatidylglycerophosphate (dioctadec-11-enoyl, n-C18:1)  (cytosol)
   Genes: WP_026609385.1 or WP_051331670.1

93. Phosphatidylglycerol phosphate phosphatase (n-C18:1), EC 3.1.3.27
   H2O + Phosphatidylglycerophosphate (dioctadec-11-enoyl, n-C18:1) => Phosphatidylglycerol (dioctadec-11-enoyl, n-C18:1) + Phosphate  (cytosol)
   Genes: WP_051332062.1

94. Phosphatidylserine syntase (n-C18:1), EC 2.7.8.8
   CDP-1,2-dioctadec-11-enoylglycerol + L-Serine => CMP + H+ + Phosphatidylserine (dioctadec-11-enoyl, n-C18:1)  (cytosol)
   Genes: WP_026610261.1

95. Phosphatidylserine decarboxylase (n-C18:1), EC 4.1.1.65
   H+ + Phosphatidylserine (dioctadec-11-enoyl, n-C18:1) => CO2 + Phosphatidylethanolamine (dioctadec-11-enoyl, n-C18:1)  (cytosol)
   Genes: WP_036268220.1

96. Acylphosphatase (C18:1)
   H2O + Octadecanoyl-phosphate (n-C18:1) => 2 H+ + Octadecenoate (n-C18:1) + Phosphate  (cytosol)
   Genes: WP_036269285.1

97. 2-acyl-glycerophospho-ethanolamine acyltransferase (n-C18:1)
   2-Acyl-sn-glycero-3-phosphoethanolamine (n-C18:1) + ATP + Octadecenoate (n-C18:1) => AMP + Phosphatidylethanolamine (dioctadec-11-enoyl, n-C18:1) + Diphosphate  (cytosol)
   Genes: WP_026611626.1 or WP_084161807.1

98. 2-acyl-glycerophospho-glycerol acyltransferase (n-C18:1)
   2-Acyl-sn-glycero-3-phosphoglycerol (n-C18:1) + ATP + Octadecenoate (n-C18:1) => AMP + Phosphatidylglycerol (dioctadec-11-enoyl, n-C18:1) + Diphosphate  (cytosol)
   Genes: WP_026611626.1 or WP_084161807.1

99. Lysophospholipase L2 (2-acylglycerophosphotidate, n-C12:0), EC 3.1.1.5
   2-dodecanoyl-sn-glycerol 3-phosphate + H2O => Dodecanoate (n-C12:0) + Glycerol 3-phosphate + 2 H+  (cytosol)
   Genes: WP_026611949.1

100. Glycerol-3-phosphate dehydrogenase (NAD), EC 1.1.1.94
   Glycerol 3-phosphate + NAD+ <=> Dihydroxyacetone phosphate + H+ + NADH  (cytosol)
   Genes: WP_026610203.1

101. Glycerol-3-phosphate dehydrogenase (NADP), EC 1.1.1.94
   Dihydroxyacetone phosphate + H+ + NADPH => Glycerol 3-phosphate + NADP+  (cytosol)
   Genes: WP_026609661.1

102. Glycerol 3 phosphate dehydrogenase  menaquinone 7
   Glycerol 3-phosphate + Menaquinone 7 => Dihydroxyacetone phosphate + Menaquinol 7  (cytosol)
   Genes: WP_026610203.1

103. Lysophospholipase L2 (2-acylglycerophosphotidate, n-C14:0), EC 3.1.1.5
   2-tetradecanoyl-sn-glycerol 3-phosphate + H2O => Glycerol 3-phosphate + 2 H+ + Tetradecanoate (n-C14:0)  (cytosol)
   Genes: WP_026611949.1

104. Lysophospholipase L2 (2-acylglycerophosphotidate, n-C14:1), EC 3.1.1.5
   2-tetradec-7-enoyl-sn-glycerol 3-phosphate + H2O => Glycerol 3-phosphate + 2 H+ + Tetradecenoate (n-C14:1)  (cytosol)
   Genes: WP_026611949.1

105. Lysophospholipase L2 (2-acylglycerophosphotidate, n-C16:0), EC 3.1.1.5
   2-hexadecanoyl-sn-glycerol 3-phosphate + H2O => Glycerol 3-phosphate + 2 H+ + Hexadecanoate (n-C16:0)  (cytosol)
   Genes: WP_026611949.1

106. Lysophospholipase L2 (2-acylglycerophosphotidate, n-C16:1)
   2-hexadec-9-enoyl-sn-glycerol 3-phosphate + H2O => Glycerol 3-phosphate + 2 H+ + Hexadecenoate (n-C16:1)  (cytosol)
   Genes: WP_026611949.1

107. Lysophospholipase L2 (2-acylglycerophosphotidate, n-C18:0), EC 3.1.1.5
   2-octadecanoyl-sn-glycerol 3-phosphate + H2O => Glycerol 3-phosphate + 2 H+ + Octadecanoate (n-C18:0)  (cytosol)
   Genes: WP_026611949.1

108. Lysophospholipase L2 (2-acylglycerophosphotidate, n-C18:1)
   2-octadec-11-enoyl-sn-glycerol 3-phosphate + H2O => Glycerol 3-phosphate + 2 H+ + Octadecenoate (n-C18:1)  (cytosol)
   Genes: WP_026611949.1

109. Lysophospholipase L2 (2-acylglycerophosphoethanolamine, n-C12:0)
   2-Acyl-sn-glycero-3-phosphoethanolamine (n-C12:0) + H2O => Dodecanoate (n-C12:0) + Sn-Glycero-3-phosphoethanolamine + H+  (cytosol)
   Genes: WP_026611949.1

110. Glycerophosphodiester phosphodiesterase (Glycerophosphoethanolamine), EC 3.1.4.46
   Sn-Glycero-3-phosphoethanolamine + H2O => Ethanolamine + Glycerol 3-phosphate + H+  (cytosol)
   Genes: WP_051332063.1

111. Lysophospholipase L2 (2-acylglycerophosphoethanolamine, n-C14:0)
   2-Acyl-sn-glycero-3-phosphoethanolamine (n-C14:0) + H2O => Sn-Glycero-3-phosphoethanolamine + H+ + Tetradecanoate (n-C14:0)  (cytosol)
   Genes: WP_026611949.1

112. Lysophospholipase L2 (2-acylglycerophosphoethanolamine, n-C14:1)
   2-Acyl-sn-glycero-3-phosphoethanolamine (n-C14:1) + H2O => Sn-Glycero-3-phosphoethanolamine + H+ + Tetradecenoate (n-C14:1)  (cytosol)
   Genes: WP_026611949.1

113. Lysophospholipase L2 (2-acylglycerophosphoethanolamine, n-C16:0), EC 3.1.1.5
   2-Acyl-sn-glycero-3-phosphoethanolamine (n-C16:0) + H2O => Sn-Glycero-3-phosphoethanolamine + H+ + Hexadecanoate (n-C16:0)  (cytosol)
   Genes: WP_026611949.1 or WP_051331540.1

114. Lysophospholipase L2 (2-acylglycerophosphoethanolamine, n-C16:1)
   2-Acyl-sn-glycero-3-phosphoethanolamine (n-C16:1) + H2O => Sn-Glycero-3-phosphoethanolamine + H+ + Hexadecenoate (n-C16:1)  (cytosol)
   Genes: WP_026611949.1

115. Lysophospholipase L2 (2-acylglycerophosphoethanolamine, n-C18:0), EC 3.1.1.5
   2-Acyl-sn-glycero-3-phosphoethanolamine (n-C18:0) + H2O => Sn-Glycero-3-phosphoethanolamine + H+ + Octadecanoate (n-C18:0)  (cytosol)
   Genes: WP_026611949.1 or WP_051331540.1

116. Lysophospholipase L2 (2-acylglycerophosphoethanolamine, n-C18:1)
   2-Acyl-sn-glycero-3-phosphoethanolamine (n-C18:1) + H2O => Sn-Glycero-3-phosphoethanolamine + H+ + Octadecenoate (n-C18:1)  (cytosol)
   Genes: WP_026611949.1

117. Lysophospholipase L2 (2-acylglycerophosphoglycerol, n-C12:0)
   2-Acyl-sn-glycero-3-phosphoglycerol (n-C12:0) + H2O => Dodecanoate (n-C12:0) + Glycerophosphoglycerol + H+  (cytosol)
   Genes: WP_026611949.1

118. Glycerophosphodiester phosphodiesterase (Glycerophosphoglycerol), EC 3.1.4.46
   Glycerophosphoglycerol + H2O => Glycerol + Glycerol 3-phosphate + H+  (cytosol)

119. Lysophospholipase L2 (2-acylglycerophosphoglycerol, n-C14:0)
   2-Acyl-sn-glycero-3-phosphoglycerol (n-C14:0) + H2O => Glycerophosphoglycerol + H+ + Tetradecanoate (n-C14:0)  (cytosol)
   Genes: WP_026611949.1

120. Lysophospholipase L2 (2-acylglycerophosphoglycerol, n-C14:1)
   2-Acyl-sn-glycero-3-phosphoglycerol (n-C14:1) + H2O => Glycerophosphoglycerol + H+ + Tetradecenoate (n-C14:1)  (cytosol)
   Genes: WP_026611949.1

121. Lysophospholipase L2 (2-acylglycerophosphoglycerol, n-C16:0)
   2-Acyl-sn-glycero-3-phosphoglycerol (n-C16:0) + H2O => Glycerophosphoglycerol + H+ + Hexadecanoate (n-C16:0)  (cytosol)
   Genes: WP_026611949.1

122. Lysophospholipase L2 (2-acylglycerophosphoglycerol, n-C16:1)
   2-Acyl-sn-glycero-3-phosphoglycerol (n-C16:1) + H2O => Glycerophosphoglycerol + H+ + Hexadecenoate (n-C16:1)  (cytosol)
   Genes: WP_026611949.1

123. Lysophospholipase L2 (2-acylglycerophosphoglycerol, n-C18:0)
   2-Acyl-sn-glycero-3-phosphoglycerol (n-C18:0) + H2O => Glycerophosphoglycerol + H+ + Octadecanoate (n-C18:0)  (cytosol)
   Genes: WP_026611949.1

124. Lysophospholipase L2 (2-acylglycerophosphoglycerol, n-C18:1)
   2-Acyl-sn-glycero-3-phosphoglycerol (n-C18:1) + H2O => Glycerophosphoglycerol + H+ + Octadecenoate (n-C18:1)  (cytosol)
   Genes: WP_026611949.1

125. Phosphatidylglycerol phosphate phosphatase (periplasm, n-C14:0), EC 3.1.3.27
   H2O + Phosphatidylglycerophosphate (didodecanoyl, n-C12:0) => Phosphatidylglycerol (didodecanoyl, n-C12:0) + Phosphate  (periplasm)
   Genes: WP_051332062.1

126. Phospholipase A1 (phosphatidylglycerol, n-C12:0) (periplasm)
   H2O + Phosphatidylglycerol (didodecanoyl, n-C12:0) => 2-Acyl-sn-glycero-3-phosphoglycerol (n-C12:0) + Dodecanoate (n-C12:0) + H+  (periplasm)

127. Phosphatidylglycerol phosphate phosphatase (periplasm, n-C14:0)
   H2O + Phosphatidylglycerophosphate (ditetradecanoyl, n-C14:0) => Phosphatidylglycerol (ditetradecanoyl, n-C14:0) + Phosphate  (periplasm)
   Genes: WP_051332062.1

128. Phospholipase A1 (phosphatidylglycerol, n-C14:0) (periplasm)
   H2O + Phosphatidylglycerol (ditetradecanoyl, n-C14:0) => 2-Acyl-sn-glycero-3-phosphoglycerol (n-C14:0) + H+ + Tetradecanoate (n-C14:0)  (periplasm)

129. Phosphatidylglycerol phosphate phosphatase (periplasm, n-C14:1)
   H2O + Phosphatidylglycerophosphate (ditetradec-7-enoyl, n-C14:1) => Phosphatidylglycerol (ditetradec-7-enoyl, n-C14:1) + Phosphate  (periplasm)
   Genes: WP_051332062.1

130. Phospholipase A1 (phosphatidylglycerol, n-C14:1) (periplasm)
   H2O + Phosphatidylglycerol (ditetradec-7-enoyl, n-C14:1) => 2-Acyl-sn-glycero-3-phosphoglycerol (n-C14:1) + H+ + Tetradecenoate (n-C14:1)  (periplasm)

131. Phosphatidylglycerol phosphate phosphatase (periplasm, n-C16:0), EC 3.1.3.27
   H2O + Phosphatidylglycerophosphate (dihexadecanoyl, n-C16:0) => Phosphatidylglycerol (dihexadecanoyl, n-C16:0) + Phosphate  (periplasm)
   Genes: WP_051332062.1

132. Phospholipase A1 (phosphatidylglycerol, n-C16:0) (periplasm)
   H2O + Phosphatidylglycerol (dihexadecanoyl, n-C16:0) => 2-Acyl-sn-glycero-3-phosphoglycerol (n-C16:0) + H+ + Hexadecanoate (n-C16:0)  (periplasm)

133. Phosphatidylglycerol phosphate phosphatase (periplasm, n-C16:1), EC 3.1.3.27
   H2O + Phosphatidylglycerophosphate (dihexadec-9-enoyl, n-C16:1) => Phosphatidylglycerol (dihexadec-9-enoyl, n-C16:1) + Phosphate  (periplasm)
   Genes: WP_051332062.1

134. Phospholipase A1 (phosphatidylglycerol, n-C16:1) (periplasm)
   H2O + Phosphatidylglycerol (dihexadec-9-enoyl, n-C16:1) => 2-Acyl-sn-glycero-3-phosphoglycerol (n-C16:1) + H+ + Hexadecenoate (n-C16:1)  (periplasm)

135. Phosphatidylglycerol phosphate phosphatase (periplasm, n-C18:0), EC 3.1.3.27
   H2O + Phosphatidylglycerophosphate (dioctadecanoyl, n-C18:0) => Phosphatidylglycerol (dioctadecanoyl, n-C18:0) + Phosphate  (periplasm)
   Genes: WP_051332062.1

136. Phospholipase A1 (phosphatidylglycerol, n-C18:0) (periplasm)
   H2O + Phosphatidylglycerol (dioctadecanoyl, n-C18:0) => 2-Acyl-sn-glycero-3-phosphoglycerol (n-C18:0) + H+ + Octadecanoate (n-C18:0)  (periplasm)

137. Phosphatidylglycerol phosphate phosphatase (periplasm, n-C18:1), EC 3.1.3.27
   H2O + Phosphatidylglycerophosphate (dioctadec-11-enoyl, n-C18:1) => Phosphatidylglycerol (dioctadec-11-enoyl, n-C18:1) + Phosphate  (periplasm)
   Genes: WP_051332062.1

138. Phospholipase A1 (phosphatidylglycerol, n-C18:1) (periplasm)
   H2O + Phosphatidylglycerol (dioctadec-11-enoyl, n-C18:1) => 2-Acyl-sn-glycero-3-phosphoglycerol (n-C18:1) + H+ + Octadecenoate (n-C18:1)  (periplasm)

139. Phospholipase A1 (phosphatidate, n-C12:0) (periplasm), EC 3.1.1.32
   H2O + 1,2-didodecanoyl-sn-glycerol 3-phosphate => 2-dodecanoyl-sn-glycerol 3-phosphate + Dodecanoate (n-C12:0)  (periplasm)

140. Phospholipase A1 (phosphatidate, n-C14:0) (periplasm), EC 3.1.1.32
   H2O + 1,2-ditetradecanoyl-sn-glycerol 3-phosphate => 2-tetradecanoyl-sn-glycerol 3-phosphate + Tetradecanoate (n-C14:0)  (periplasm)

141. Phospholipase A1 (phosphatidate, n-C14:1) (periplasm), EC 3.1.1.32
   H2O + 1,2-ditetradec-7-enoyl-sn-glycerol 3-phosphate => 2-tetradec-7-enoyl-sn-glycerol 3-phosphate + Tetradecenoate (n-C14:1)  (periplasm)

142. Phospholipase A1 (phosphatidate, n-C16:0) (periplasm), EC 3.1.1.32
   H2O + 1,2-dihexadecanoyl-sn-glycerol 3-phosphate => 2-hexadecanoyl-sn-glycerol 3-phosphate + Hexadecanoate (n-C16:0)  (periplasm)

143. Phospholipase A1 (phosphatidate, n-C16:1) (periplasm)
   H2O + 1,2-dihexadec-9-enoyl-sn-glycerol 3-phosphate => 2-hexadec-9-enoyl-sn-glycerol 3-phosphate + Hexadecenoate (n-C16:1)  (periplasm)

144. Phospholipase A1 (phosphatidate, n-C18:0) (periplasm), EC 3.1.1.32
   H2O + 1,2-dioctadecanoyl-sn-glycerol 3-phosphate => 2-octadecanoyl-sn-glycerol 3-phosphate + Octadecanoate (n-C18:0)  (periplasm)

145. Phospholipase A1 (phosphatidate, n-C18:1) (periplasm)
   H2O + 1,2-dioctadec-11-enoyl-sn-glycerol 3-phosphate => 2-octadec-11-enoyl-sn-glycerol 3-phosphate + Octadecenoate (n-C18:1)  (periplasm)

146. Phospholipase A1 (phosphatidylethanolamine, n-C12:0) (periplasm)
   H2O + Phosphatidylethanolamine (didodecanoyl, n-C12:0) => 2-Acyl-sn-glycero-3-phosphoethanolamine (n-C12:0) + Dodecanoate (n-C12:0) + H+  (periplasm)

147. Phospholipase A1 (phosphatidylethanolamine, n-C14:0) (periplasm)
   H2O + Phosphatidylethanolamine (ditetradecanoyl, n-C14:0) => 2-Acyl-sn-glycero-3-phosphoethanolamine (n-C14:0) + H+ + Tetradecanoate (n-C14:0)  (periplasm)

148. Phospholipase A1 (phosphatidylethanolamine, n-C14:1) (periplasm)
   H2O + Phosphatidylethanolamine (ditetradec-7-enoyl, n-C14:1) => 2-Acyl-sn-glycero-3-phosphoethanolamine (n-C14:1) + H+ + Tetradecenoate (n-C14:1)  (periplasm)

149. Phospholipase A1 (phosphatidylethanolamine, n-C16:0) (periplasm), EC 3.1.1.32
   H2O + Phosphatidylethanolamine (dihexadecanoyl, n-C16:0) => 2-Acyl-sn-glycero-3-phosphoethanolamine (n-C16:0) + H+ + Hexadecanoate (n-C16:0)  (periplasm)

150. Phospholipase A1 (phosphatidylethanolamine, n-C16:1) (periplasm)
   H2O + Phosphatidylethanolamine (dihexadec-9enoyl, n-C16:1) => 2-Acyl-sn-glycero-3-phosphoethanolamine (n-C16:1) + H+ + Hexadecenoate (n-C16:1)  (periplasm)

151. Phospholipase A1 (phosphatidylethanolamine, n-C18:0) (periplasm), EC 3.1.1.32
   H2O + Phosphatidylethanolamine (dioctadecanoyl, n-C18:0) => 2-Acyl-sn-glycero-3-phosphoethanolamine (n-C18:0) + H+ + Octadecanoate (n-C18:0)  (periplasm)

152. Phospholipase A1 (phosphatidylethanolamine, n-C18:1) (periplasm)
   H2O + Phosphatidylethanolamine (dioctadec-11-enoyl, n-C18:1) => 2-Acyl-sn-glycero-3-phosphoethanolamine (n-C18:1) + H+ + Octadecenoate (n-C18:1)  (periplasm)

Genes: WP_026611626.1, WP_084161807.1, WP_026609303.1, WP_026609307.1, WP_051331352.1, WP_084161602.1, WP_051332028.1, WP_026609692.1, WP_036269285.1, WP_084162079.1, WP_026611209.1, WP_026611859.1, WP_051331429.1, WP_026610203.1, WP_026609661.1, WP_051332063.1, WP_026611949.1, WP_051331540.1, WP_026611287.1, WP_051332062.1, WP_026609385.1, WP_051331670.1, WP_036268220.1, WP_026610261.1

Subsystem: Glycerophospholipid metabolism